Pathway: Biosynthesis of siderophore group nonribosomal peptides - Paenibacillus vortex
KEGG pathway pvo01053
Organism: Paenibacillus vortex (Prokaryotes > Bacteria > Bacilli > Paenibacillus)
Derived from the reference map by orthology, which does not show that the pathway is active here.
Class: Metabolism > Metabolism of terpenoids and polyketides

[Reactions]
  Chorismate <=> Isochorismate (R01717, EC 5.4.4.2). Catalysed by isochorismate synthase: PVOR_24584.
  Isochorismate => (2S,3S)-2,3-Dihydro-2,3-dihydroxybenzoate. Isochorismate + H2O <=> (2S,3S)-2,3-Dihydro-2,3-dihydroxybenzoate + Pyruvate (R03037, EC 3.3.2.1). Catalysed by bifunctional isochorismate lyase / aryl carrier protein: PVOR_24574.
  (2S,3S)-2,3-Dihydro-2,3-dihydroxybenzoate => 2,3-Dihydroxybenzoate. (2S,3S)-2,3-Dihydro-2,3-dihydroxybenzoate + NAD+ <=> 2,3-Dihydroxybenzoate + NADH + H+ (R01505, EC 1.3.1.28). Catalysed by 2,3-dihydro-2,3-dihydroxybenzoate dehydrogenase: PVOR_24589.
  2,3-Dihydroxybenzoate => Enterochelin. 6 ATP + 3 2,3-Dihydroxybenzoate + 3 L-Serine <=> Enterochelin + 6 AMP + 6 Diphosphate (R07644, EC 6.3.2.14). Catalysed by bifunctional isochorismate lyase / aryl carrier protein: PVOR_24574; 2,3-dihydroxybenzoate---[aryl-carrier protein] ligase: PVOR_24579.
